Lysine biosynthesis - Euhalothece natronophila
KEGG pathway enn00300
Organism: Euhalothece natronophila (Prokaryotes > Bacteria > Cyanobacteriota > Euhalothece)
Derived from the reference map by orthology, which does not show that the pathway is active here.
Only part of this genome's gene assignments is listed here.
Class: Metabolism > Amino acid metabolism

## Lysine biosynthesis, DAP aminotransferase pathway, aspartate => lysine (module M00527, complete in this genome)
Step 1: L-Aspartate => 4-Phospho-L-aspartate. ATP + L-Aspartate <=> ADP + 4-Phospho-L-aspartate (R00480, EC 2.7.2.4). Catalysed by aspartate kinase: FRE64_08930.
Step 2: 4-Phospho-L-aspartate => L-Aspartate 4-semialdehyde. L-Aspartate 4-semialdehyde + Orthophosphate + NADP+ <=> 4-Phospho-L-aspartate + NADPH + H+ (R02291, EC 1.2.1.11). Catalysed by aspartate-semialdehyde dehydrogenase: FRE64_14085.
Step 3: L-Aspartate 4-semialdehyde => (2S,4S)-4-Hydroxy-2,3,4,5-tetrahydrodipicolinate. L-Aspartate 4-semialdehyde + Pyruvate <=> (2S,4S)-4-Hydroxy-2,3,4,5-tetrahydrodipicolinate + H2O (R10147, EC 4.3.3.7). Catalysed by 4-hydroxy-tetrahydrodipicolinate synthase: dapA (FRE64_14080).
Step 4: (2S,4S)-4-Hydroxy-2,3,4,5-tetrahydrodipicolinate => 2,3,4,5-Tetrahydrodipicolinate. 2,3,4,5-Tetrahydrodipicolinate + NAD+ + H2O <=> (2S,4S)-4-Hydroxy-2,3,4,5-tetrahydrodipicolinate + NADH + H+ (R04198, EC 1.17.1.8). Catalysed by 4-hydroxy-tetrahydrodipicolinate reductase: FRE64_15305. Alternatively: 2,3,4,5-Tetrahydrodipicolinate + NADP+ + H2O <=> (2S,4S)-4-Hydroxy-2,3,4,5-tetrahydrodipicolinate + NADPH + H+ (R04199, EC 1.17.1.8). Catalysed by 4-hydroxy-tetrahydrodipicolinate reductase: FRE64_15305.
Step 5: 2,3,4,5-Tetrahydrodipicolinate <=> LL-2,6-Diaminoheptanedioate. LL-2,6-Diaminoheptanedioate + 2-Oxoglutarate <=> 2,3,4,5-Tetrahydrodipicolinate + L-Glutamate + H2O (R07613, EC 2.6.1.83). Catalysed by LL-diaminopimelate aminotransferase: FRE64_04305, FRE64_06440, FRE64_08545.
Step 6: LL-2,6-Diaminoheptanedioate <=> meso-2,6-Diaminoheptanedioate (R02735, EC 5.1.1.7). Catalysed by diaminopimelate epimerase: FRE64_07315.
Step 7: meso-2,6-Diaminoheptanedioate => L-Lysine. meso-2,6-Diaminoheptanedioate <=> L-Lysine + CO2 (R00451, EC 4.1.1.20). Catalysed by diaminopimelate decarboxylase: lysA (FRE64_04045).

## Further reactions
  N-Succinyl-2-L-amino-6-oxoheptanedioate <=> N-Succinyl-LL-2,6-diaminoheptanedioate. N-Succinyl-LL-2,6-diaminoheptanedioate + 2-Oxoglutarate <=> N-Succinyl-2-L-amino-6-oxoheptanedioate + L-Glutamate (R04475, EC 2.6.1.17). Catalysed by acetylornithine/N-succinyldiaminopimelate aminotransferase: FRE64_07860.
  meso-2,6-Diaminoheptanedioate => UDP-N-acetylmuramoyl-L-alanyl-gamma-D-glutamyl-meso-2,6-diaminopimelate. ATP + UDP-N-acetylmuramoyl-L-alanyl-D-glutamate + meso-2,6-Diaminoheptanedioate <=> ADP + Orthophosphate + UDP-N-acetylmuramoyl-L-alanyl-gamma-D-glutamyl-meso-2,6-diaminopimelate (R02788, EC 6.3.2.13). Catalysed by UDP-N-acetylmuramoyl-L-alanyl-D-glutamate--2,6-diaminopimelate ligase: FRE64_15485.
  UDP-N-acetylmuramoyl-L-alanyl-gamma-D-glutamyl-meso-2,6-diaminopimelate => UDP-N-acetylmuramoyl-L-alanyl-D-glutamyl-6-carboxy-L-lysyl-D-alanyl-D-alanine. ATP + UDP-N-acetylmuramoyl-L-alanyl-gamma-D-glutamyl-meso-2,6-diaminopimelate + D-Alanyl-D-alanine <=> ADP + Orthophosphate + UDP-N-acetylmuramoyl-L-alanyl-D-glutamyl-6-carboxy-L-lysyl-D-alanyl-D-alanine (R04617, EC 6.3.2.10). Catalysed by UDP-N-acetylmuramoyl-tripeptide--D-alanyl-D-alanine ligase: FRE64_07295.
  L-Homoserine <=> L-Aspartate 4-semialdehyde. L-Homoserine + NAD+ <=> L-Aspartate 4-semialdehyde + NADH + H+ (R01773, EC 1.1.1.3). Catalysed by homoserine dehydrogenase: FRE64_05465.
  L-Homoserine <=> L-Aspartate 4-semialdehyde. L-Homoserine + NADP+ <=> L-Aspartate 4-semialdehyde + NADPH + H+ (R01775, EC 1.1.1.3). Catalysed by homoserine dehydrogenase: FRE64_05465.

## Modules complete in this genome
  Lysine biosynthesis, DAP aminotransferase pathway, aspartate => lysine (M00527)
